L-leucine biosynthesis in Metabacillus indicus

Class: Amino-acid biosynthesis. Proteins placed by automatic annotation (unreviewed entries).

Sub-pathway: L-leucine from 3-methyl-2-oxobutanoate
Step 1 of 4: 2-isopropylmalate synthase (EC 2.3.3.13). Genes: leuA (GS18_0212405, A0A084GX38)
  3-methyl-2-oxobutanoate + acetyl-CoA + H2O = (2S)-2-isopropylmalate + CoA + H(+) [RHEA:21524]
Step 2 of 4: 3-isopropylmalate dehydratase (EC 4.2.1.33). Genes: leuD (GS18_0212390, A0A084GX36)
  (2R,3S)-3-isopropylmalate = (2S)-2-isopropylmalate [RHEA:32287]
Step 3 of 4: 3-isopropylmalate dehydrogenase (EC 1.1.1.85). Genes: leuB (GS18_0212400, A0A084GX37)
  (2R,3S)-3-isopropylmalate + NAD(+) = 4-methyl-2-oxopentanoate + CO2 + NADH [RHEA:32271]
Step 4 of 4: branched-chain-amino-acid transaminase (EC 2.6.1.42). Genes: ilvE (GS18_0212425, A0A084GX42)
  L-isoleucine + 2-oxoglutarate = (S)-3-methyl-2-oxopentanoate + L-glutamate [RHEA:24801]
  L-leucine + 2-oxoglutarate = 4-methyl-2-oxopentanoate + L-glutamate [RHEA:18321]
  L-valine + 2-oxoglutarate = 3-methyl-2-oxobutanoate + L-glutamate [RHEA:24813]
